Phosphonate and phosphinate metabolism - Loa loa (eye worm)
KEGG pathway loa00440
Organism: Loa loa (eye worm) (Eukaryotes > Animals > other Ecdysozoa > Nematodes)
Genes are placed on KEGG's reference pathway by orthology. The organism may not use every step.
Class: Metabolism > Metabolism of other amino acids

Reactions:
  2-Aminoethylphosphonate => CMP-2-aminoethylphosphonate. CTP + 2-Aminoethylphosphonate <=> Diphosphate + CMP-2-aminoethylphosphonate (R04247, EC 2.7.7.14). Catalysed by ethanolamine-phosphate cytidylyltransferase: LOAG_12463.
  CMP-2-aminoethylphosphonate => Diacylglyceryl-2-aminoethylphosphonate. CMP-2-aminoethylphosphonate + 1,2-Diacyl-sn-glycerol <=> CMP + Diacylglyceryl-2-aminoethylphosphonate (R04920, EC 2.7.8.1). Catalysed by ethanolaminephosphotransferase: LOAG_00490.
  N-Trimethyl-2-aminoethylphosphonate => CMP-N-trimethyl-2-aminoethylphosphonate. CTP + N-Trimethyl-2-aminoethylphosphonate <=> Diphosphate + CMP-N-trimethyl-2-aminoethylphosphonate (R02590, EC 2.7.7.15). Catalysed by choline-phosphate cytidylyltransferase: LOAG_05103.
